Organism: Vespula vulgaris. Proteins placed by automatic annotation (unreviewed entries).

Member: purine-nucleoside phosphorylase (EC 2.4.2.1). Genes: HZH66_011368 (A0A834JED4)
  guanosine + phosphate = alpha-D-ribose 1-phosphate + guanine [RHEA:13233]
  inosine + phosphate = alpha-D-ribose 1-phosphate + hypoxanthine [RHEA:27646]
  2'-deoxyinosine + phosphate = 2-deoxy-alpha-D-ribose 1-phosphate + hypoxanthine [RHEA:27750]
  2'-deoxyguanosine + phosphate = 2-deoxy-alpha-D-ribose 1-phosphate + guanine [RHEA:27738]

Pathway: purine nucleoside salvage (purine metabolism) in Vespula vulgaris.
